Ethanolamine degradation in Alkaliphilus metalliredigens QYMF

Class: Amine and polyamine degradation. Proteins placed by automatic annotation (unreviewed entries).

Member: ethanolamine ammonia-lyase (EC 4.3.1.7). Genes: eutB (Amet_0255, A6TJX0), eutC (Amet_0256, A6TJX1)
  ethanolamine = acetaldehyde + NH4(+) [RHEA:15313]
